# Smoc1
Organism: Mus musculus (translated from human by orthology)
Identifier: A0A0R4J1E4

Regulation collected from pathway and interaction resources:
- Ar (Androgen receptor) regulates transcription of Smoc1 [HTRIdb; PMID 20610535]
- E2f4 (Transcription factor E2F4) regulates transcription of Smoc1 [HTRIdb; PMID 17531812]